Organism: Amborella trichopoda
Source: MapMan bin assignment (PLAZA 5.0)

Genes assigned to this bin (20):
ATR0810G085, ATR0564G492, ATR0317G056, ATR0564G417, ATR0215G002, ATR0618G260, ATR0749G095, ATR0564G276, ATR0071G001, ATR0594G158, ATR0568G106, ATR0188G005, ATR1152G083, ATR0317G032, ATR0749G048, ATR0794G039, ATR0225G008, ATR0317G040, ATR0564G129, ATR0757G058

MapMan bin: Enzyme classification > EC_1 oxidoreductases > EC_1.10 oxidoreductase acting on diphenol or related substance as donor
Identifier: 50.1.10
Parent bin: Enzyme classification > EC_1 oxidoreductases
